Amino sugar and nucleotide sugar metabolism - Megasphaera sueciensis
KEGG pathway msue00520
Organism: Megasphaera sueciensis (Prokaryotes > Bacteria > other Bacillota > Megasphaera)
Derived from the reference map by orthology, which does not show that the pathway is active here.
Only part of this genome's gene assignments is listed here.
Class: Metabolism > Glycan biosynthesis and metabolism

UDP-GlcNAc biosynthesis, prokaryotes, Fru-6P => UDP-GlcNAc (module M00909, complete in this genome):
(1) D-Fructose 6-phosphate => D-Glucosamine 6-phosphate. Reaction R00768.
(2) D-Glucosamine 6-phosphate <=> alpha-D-Glucosamine 1-phosphate. Reaction R02060.
(3) alpha-D-Glucosamine 1-phosphate => N-Acetyl-alpha-D-glucosamine 1-phosphate. Acetyl-CoA + alpha-D-Glucosamine 1-phosphate <=> CoA + N-Acetyl-alpha-D-glucosamine 1-phosphate (R05332, EC 2.3.1.157). Catalysed by bifunctional UDP-N-acetylglucosamine pyrophosphorylase / glucosamine-1-phosphate N-acetyltransferase: glmU (NXG62_11115).
(4) N-Acetyl-alpha-D-glucosamine 1-phosphate => UDP-N-acetyl-alpha-D-glucosamine. UTP + N-Acetyl-alpha-D-glucosamine 1-phosphate <=> Diphosphate + UDP-N-acetyl-alpha-D-glucosamine (R00416, EC 2.7.7.23). Catalysed by bifunctional UDP-N-acetylglucosamine pyrophosphorylase / glucosamine-1-phosphate N-acetyltransferase: glmU.

Further reactions:
* UDP-glucose <=> UDP-alpha-D-galactose (R00291, EC 5.1.3.2). Catalysed by UDP-glucose 4-epimerase: galE (NXG62_08315).

Modules complete in this genome:
* UDP-GlcNAc biosynthesis, prokaryotes, Fru-6P => UDP-GlcNAc (M00909)
